# Aminoacyl-tRNA biosynthesis - Rhizobium etli bv. mimosae Mim1
KEGG pathway rel00970
Organism: Rhizobium etli bv. mimosae Mim1 (Prokaryotes > Bacteria > Alphaproteobacteria > Rhizobium)
Projected from a reference pathway through KEGG orthologs, so not all of it need apply to this organism.
Class: Genetic Information Processing > Translation

## Reactions
- L-Tyrosine => L-Tyrosyl-tRNA(Tyr). ATP + L-Tyrosine + tRNA(Tyr) <=> AMP + Diphosphate + L-Tyrosyl-tRNA(Tyr) (R02918, EC 6.1.1.1). Catalysed by tyrosyl-tRNA synthetase: tyrS (REMIM1_CH02268).
- L-Alanine => L-Alanyl-tRNA. ATP + L-Alanine + tRNA(Ala) <=> AMP + Diphosphate + L-Alanyl-tRNA (R03038, EC 6.1.1.7). Catalysed by alanyl-tRNA synthetase: alaS (REMIM1_CH02333).
- L-Arginine => L-Arginyl-tRNA(Arg). ATP + L-Arginine + tRNA(Arg) <=> AMP + Diphosphate + L-Arginyl-tRNA(Arg) (R03646, EC 6.1.1.19). Catalysed by arginyl-tRNA synthetase: argS (REMIM1_CH01867).
- L-Asparaginyl-tRNA(Asn) => L-Aspartyl-tRNA(Asn). L-Asparaginyl-tRNA(Asn) + L-Glutamate + Orthophosphate + ADP <=> L-Aspartyl-tRNA(Asn) + L-Glutamine + ATP + H2O (R04212, EC 6.3.5.6). Catalysed by aspartyl-tRNA(Asn)/glutamyl-tRNA(Gln) amidotransferase subunit A: REMIM1_CH00223, REMIM1_PD00340, gatA (REMIM1_CH01908); aspartyl-tRNA(Asn)/glutamyl-tRNA(Gln) amidotransferase subunit B: gatB (REMIM1_CH01915); aspartyl-tRNA(Asn)/glutamyl-tRNA(Gln) amidotransferase subunit C: gatC (REMIM1_CH01907).
- L-Cysteine => L-Cysteinyl-tRNA(Cys). ATP + L-Cysteine + tRNA(Cys) <=> AMP + Diphosphate + L-Cysteinyl-tRNA(Cys) (R03650, EC 6.1.1.16). Catalysed by cysteinyl-tRNA synthetase: cysS (REMIM1_CH01436).
- Glutaminyl-tRNA => L-Glutamyl-tRNA(Gln). Glutaminyl-tRNA + L-Glutamate + Orthophosphate + ADP <=> L-Glutamyl-tRNA(Gln) + L-Glutamine + ATP + H2O (R03905, EC 6.3.5.7). Catalysed by aspartyl-tRNA(Asn)/glutamyl-tRNA(Gln) amidotransferase subunit A: REMIM1_CH00223, REMIM1_PD00340, gatA; aspartyl-tRNA(Asn)/glutamyl-tRNA(Gln) amidotransferase subunit B: gatB; aspartyl-tRNA(Asn)/glutamyl-tRNA(Gln) amidotransferase subunit C: gatC.
- Glycine => Glycyl-tRNA(Gly). ATP + Glycine + tRNA(Gly) <=> AMP + Diphosphate + Glycyl-tRNA(Gly) (R03654, EC 6.1.1.14). Catalysed by glycyl-tRNA synthetase alpha chain: glyQ (REMIM1_CH00895); glycyl-tRNA synthetase beta chain: glyS (REMIM1_CH00904).
- L-Histidine => L-Histidyl-tRNA(His). ATP + L-Histidine + tRNA(His) <=> AMP + Diphosphate + L-Histidyl-tRNA(His) (R03655, EC 6.1.1.21). Catalysed by histidyl-tRNA synthetase: hisS (REMIM1_CH00832).
- L-Isoleucine => L-Isoleucyl-tRNA(Ile). ATP + L-Isoleucine + tRNA(Ile) <=> AMP + Diphosphate + L-Isoleucyl-tRNA(Ile) (R03656, EC 6.1.1.5). Catalysed by isoleucyl-tRNA synthetase: ileS (REMIM1_CH00845).
- L-Leucine => L-Leucyl-tRNA. ATP + L-Leucine + tRNA(Leu) <=> AMP + Diphosphate + L-Leucyl-tRNA (R03657, EC 6.1.1.4). Catalysed by leucyl-tRNA synthetase: leuS (REMIM1_CH04234).
- L-Lysine => L-Lysyl-tRNA. ATP + L-Lysine + tRNA(Lys) <=> AMP + Diphosphate + L-Lysyl-tRNA (R03658, EC 6.1.1.6). Catalysed by lysyl-tRNA synthetase, class II: lysS (REMIM1_CH03734).
- L-Methionine => L-Methionyl-tRNA. ATP + L-Methionine + tRNA(Met) <=> AMP + Diphosphate + L-Methionyl-tRNA (R03659, EC 6.1.1.10). Catalysed by methionyl-tRNA synthetase: metG (REMIM1_CH02166).
- L-Methionyl-tRNA + 10-Formyltetrahydrofolate <=> Tetrahydrofolate + N-Formylmethionyl-tRNA (R03940, EC 2.1.2.9). Catalysed by methionyl-tRNA formyltransferase: fmt (REMIM1_CH00422).
- L-Phenylalanine => L-Phenylalanyl-tRNA(Phe). ATP + L-Phenylalanine + tRNA(Phe) <=> AMP + Diphosphate + L-Phenylalanyl-tRNA(Phe) (R03660, EC 6.1.1.20). Catalysed by phenylalanyl-tRNA synthetase alpha chain: pheS (REMIM1_CH00266); phenylalanyl-tRNA synthetase beta chain: pheT (REMIM1_CH00267).
- L-Proline => L-Prolyl-tRNA(Pro). ATP + L-Proline + tRNA(Pro) <=> AMP + Diphosphate + L-Prolyl-tRNA(Pro) (R03661, EC 6.1.1.15). Catalysed by prolyl-tRNA synthetase: proS (REMIM1_CH01644).
- L-Serine => L-Seryl-tRNA(Ser). ATP + L-Serine + tRNA(Ser) <=> AMP + Diphosphate + L-Seryl-tRNA(Ser) (R03662, EC 6.1.1.11). Catalysed by seryl-tRNA synthetase: serS (REMIM1_CH01875).
- L-Threonine => L-Threonyl-tRNA(Thr). ATP + L-Threonine + tRNA(Thr) <=> AMP + Diphosphate + L-Threonyl-tRNA(Thr) (R03663, EC 6.1.1.3). Catalysed by threonyl-tRNA synthetase: thrS (REMIM1_CH02206).
- L-Tryptophan => L-Tryptophanyl-tRNA(Trp). ATP + L-Tryptophan + tRNA(Trp) <=> AMP + Diphosphate + L-Tryptophanyl-tRNA(Trp) (R03664, EC 6.1.1.2). Catalysed by tryptophanyl-tRNA synthetase: trpS (REMIM1_CH00389).
- L-Valine => L-Valyl-tRNA(Val). ATP + L-Valine + tRNA(Val) <=> AMP + Diphosphate + L-Valyl-tRNA(Val) (R03665, EC 6.1.1.9). Catalysed by valyl-tRNA synthetase: valS (REMIM1_CH01860).
- L-Aspartate => L-Aspartyl-tRNA(Asp). tRNA(Asp) + L-Aspartate + ATP <=> L-Aspartyl-tRNA(Asp) + Diphosphate + AMP (R05577, EC 6.1.1.12). Catalysed by aspartyl-tRNA synthetase: aspS (REMIM1_CH01511).
- L-Glutamate => L-Glutamyl-tRNA(Glu). tRNA(Glu) + L-Glutamate + ATP <=> L-Glutamyl-tRNA(Glu) + Diphosphate + AMP (R05578, EC 6.1.1.17). Catalysed by glutamyl-tRNA synthetase: gltX (REMIM1_CH03733).
- L-Serine => L-Seryl-tRNA(Sec). ATP + L-Serine + tRNA(Sec) <=> AMP + Diphosphate + L-Seryl-tRNA(Sec) (R08218, EC 6.1.1.11). Catalysed by seryl-tRNA synthetase: serS.

## Other genes on the map
- REMIM1_CH00063: tRNA-Ala [K14218]
- REMIM1_CH03829: tRNA-Ala [K14218]
- REMIM1_CH03462: tRNA-Ala [K14218]
- REMIM1_CH00103: tRNA-Ala [K14218]
- REMIM1_CH03231: tRNA-Arg [K14219]
- REMIM1_CH03921: tRNA-Arg [K14219]
- REMIM1_CH01944: tRNA-Arg [K14219]
- REMIM1_CH00452: tRNA-Arg [K14219]
- REMIM1_CH01851: tRNA-Asn [K14220]
- REMIM1_CH01620: tRNA-Asp [K14221]
- REMIM1_CH01621: tRNA-Asp [K14221]
- REMIM1_CH01856: tRNA-Cys [K14222]
- REMIM1_CH00797: tRNA-Gln [K14223]
- REMIM1_CH01037: tRNA-Gln [K14223]
- REMIM1_CH01935: tRNA-Glu [K14224]
- REMIM1_CH01934: tRNA-Glu [K14224]
- REMIM1_CH01936: tRNA-Glu [K14224]
- REMIM1_CH01683: tRNA-Gly [K14225]
- REMIM1_CH00533: tRNA-Gly [K14225]
- REMIM1_CH04074: tRNA-Gly [K14225]
- REMIM1_CH00738: tRNA-His [K14226]
- REMIM1_CH00062: tRNA-Ile [K14227]
- REMIM1_CH03830: tRNA-Ile [K14227]
- REMIM1_CH03463: tRNA-Ile [K14227]
- REMIM1_CH01892: tRNA-Leu [K14228]
- REMIM1_CH00244: tRNA-Leu [K14228]
- REMIM1_CH03860: tRNA-Leu [K14228]
- REMIM1_CH02231: tRNA-Leu [K14228]
- REMIM1_CH02760: tRNA-Lys [K14229]
- REMIM1_CH02024: tRNA-Lys [K14229]
- REMIM1_CH00067: tRNA-Met [K14230]
- REMIM1_CH03458: tRNA-Met [K14230]
- REMIM1_CH03825: tRNA-Met [K14230]
- REMIM1_CH03516: tRNA-Met [K14230]
- REMIM1_CH02971: tRNA-Met [K14230]
- REMIM1_CH00598: tRNA-Phe [K14231]
- REMIM1_CH01052: tRNA-Pro [K14232]
- REMIM1_CH01941: tRNA-Pro [K14232]
- REMIM1_CH01561: tRNA-Pro [K14232]
- REMIM1_CH00192: tRNA-Ser [K14233]
- REMIM1_CH02173: tRNA-Ser [K14233]
- REMIM1_CH04159: tRNA-Ser [K14233]
- REMIM1_CH04178: tRNA-Ser [K14233]
- REMIM1_CH01357: tRNA-Ser [K14233]
- REMIM1_CH01677: tRNA-Thr [K14234]
- REMIM1_CH00588: tRNA-Thr [K14234]
- REMIM1_CH00513: tRNA-Thr [K14234]
- REMIM1_CH01689: tRNA-Trp [K14235]
- REMIM1_CH01682: tRNA-Tyr [K14236]
- REMIM1_CH03647: tRNA-Val [K14237]
- REMIM1_CH01619: tRNA-Val [K14237]
